Organism: Gossypium raimondii
Source: PlantRegMap (part 2 of 2)
Method: promoter scan with the factor's binding motif, no further support

Genes with the motif in their promoter, continued:
Gorai.008G030000 Gorai.008G296300 Gorai.001G170100 Gorai.013G268300 Gorai.001G243400 Gorai.008G191400 Gorai.009G199400 Gorai.007G354200 Gorai.013G146900 Gorai.013G199800 Gorai.006G112400 Gorai.004G007700 Gorai.005G056400 Gorai.006G049000 Gorai.009G235700 Gorai.002G119200 Gorai.002G086000 Gorai.006G066000 Gorai.003G150000 Gorai.009G068400 Gorai.004G263600 Gorai.004G045300 Gorai.011G053500 Gorai.006G151700 Gorai.009G270500
Gorai.007G340500 Gorai.007G068500 Gorai.012G063500 Gorai.003G106200 Gorai.005G160500 Gorai.001G192600 Gorai.005G096700 Gorai.009G433600 Gorai.005G005000 Gorai.007G260300 Gorai.009G378500 Gorai.007G027000 Gorai.007G059200 Gorai.013G202900 Gorai.001G086300 Gorai.006G272400 Gorai.004G214700 Gorai.004G027200 Gorai.011G292700 Gorai.009G281200 Gorai.005G263500 Gorai.002G156300 Gorai.008G226400 Gorai.012G025900 Gorai.006G049400
Gorai.011G145600 Gorai.004G184200 Gorai.008G153400 Gorai.002G123100 Gorai.007G015100 Gorai.004G238900 Gorai.011G016000 Gorai.009G104100 Gorai.010G241100 Gorai.009G190400 Gorai.007G167100 Gorai.003G134200 Gorai.004G151800 Gorai.009G374700 Gorai.001G137600 Gorai.009G181200 Gorai.003G172100 Gorai.013G196800 Gorai.009G351200 Gorai.005G047600 Gorai.009G454600 Gorai.004G253600 Gorai.001G075400 Gorai.007G354300 Gorai.007G282300
Gorai.004G067000 Gorai.004G155000 Gorai.004G189600 Gorai.005G260800 Gorai.005G143600 Gorai.007G283700 Gorai.009G323000 Gorai.001G231000 Gorai.008G122400 Gorai.011G027600 Gorai.012G058600 Gorai.010G213600 Gorai.008G257600 Gorai.008G224300 Gorai.013G243600 Gorai.011G096000 Gorai.006G223700 Gorai.002G134700 Gorai.001G229700 Gorai.008G138800 Gorai.009G289700 Gorai.008G106600 Gorai.007G223400 Gorai.004G146700 Gorai.005G150900
Gorai.010G064100 Gorai.007G366300 Gorai.008G139900 Gorai.008G134000 Gorai.008G241900 Gorai.007G106300 Gorai.N004100 Gorai.006G090900 Gorai.007G358200 Gorai.011G162700 Gorai.008G131300 Gorai.001G198400 Gorai.009G085800 Gorai.003G161700 Gorai.009G346200 Gorai.009G050600 Gorai.007G055400 Gorai.002G005200 Gorai.009G143800 Gorai.005G230800 Gorai.009G093700 Gorai.002G183600 Gorai.003G051700 Gorai.001G133400 Gorai.004G038600
Gorai.005G054300 Gorai.005G115400 Gorai.009G162500 Gorai.006G044400 Gorai.008G276900 Gorai.001G130900 Gorai.002G017400 Gorai.007G166100 Gorai.012G035800 Gorai.002G145600 Gorai.010G173100 Gorai.013G217000 Gorai.001G276700 Gorai.001G215000 Gorai.002G016800 Gorai.010G095500 Gorai.007G191900 Gorai.005G057500 Gorai.N002300 Gorai.009G225400 Gorai.009G082300 Gorai.013G023900 Gorai.005G081800 Gorai.007G358800 Gorai.004G289000
Gorai.010G197800 Gorai.002G182500 Gorai.001G138500 Gorai.011G086300 Gorai.006G169800 Gorai.011G154600 Gorai.005G117100 Gorai.006G167200 Gorai.002G141200 Gorai.009G378700 Gorai.004G057000 Gorai.006G174200 Gorai.006G155500 Gorai.011G126900 Gorai.010G248000 Gorai.003G029400 Gorai.004G226900 Gorai.006G252000 Gorai.009G157800 Gorai.003G001000 Gorai.013G136800 Gorai.003G015000 Gorai.009G245200 Gorai.003G122100 Gorai.006G265100
Gorai.007G084400 Gorai.012G030800 Gorai.007G216400 Gorai.013G255400 Gorai.013G135300 Gorai.008G022900 Gorai.011G261100 Gorai.013G037300 Gorai.010G150100 Gorai.012G080200 Gorai.002G144500 Gorai.010G134400 Gorai.002G181000 Gorai.011G037000 Gorai.005G124100 Gorai.006G193400 Gorai.011G053900 Gorai.003G131400 Gorai.011G166000 Gorai.013G264900 Gorai.011G052200 Gorai.001G257200 Gorai.004G055000 Gorai.008G133100 Gorai.001G010100
Gorai.006G268800 Gorai.013G258100 Gorai.007G045900 Gorai.005G035100 Gorai.002G120600 Gorai.006G058600 Gorai.001G209800 Gorai.004G179300 Gorai.005G195000 Gorai.013G194500 Gorai.010G135300 Gorai.001G140500 Gorai.007G127400 Gorai.009G220300 Gorai.001G166300 Gorai.011G214200 Gorai.003G124600 Gorai.001G118600 Gorai.011G216000 Gorai.006G048600 Gorai.013G267200 Gorai.007G191200 Gorai.010G233200 Gorai.011G116900 Gorai.007G050800
Gorai.008G195300 Gorai.005G143700 Gorai.012G106600 Gorai.009G444900 Gorai.N025800 Gorai.001G067600 Gorai.006G216500 Gorai.009G147000 Gorai.007G144600 Gorai.004G104500 Gorai.009G203800 Gorai.013G213000 Gorai.001G171100 Gorai.006G124800 Gorai.008G112300 Gorai.007G145700 Gorai.002G073200 Gorai.006G267200 Gorai.012G160000 Gorai.009G375200 Gorai.010G190100 Gorai.007G235100 Gorai.009G374800 Gorai.002G148500 Gorai.001G243700
Gorai.010G176500 Gorai.008G018000 Gorai.008G033800 Gorai.002G097300 Gorai.007G309600 Gorai.006G116600 Gorai.009G093600 Gorai.001G025000 Gorai.013G223000 Gorai.009G132000 Gorai.007G163400 Gorai.010G016100 Gorai.004G285600 Gorai.013G104900 Gorai.006G222800 Gorai.010G256000 Gorai.011G193600 Gorai.012G154000 Gorai.013G139300 Gorai.006G121300 Gorai.007G120800 Gorai.007G107400 Gorai.009G117100 Gorai.002G091000 Gorai.011G065500
Gorai.009G083800 Gorai.007G318300 Gorai.001G170000 Gorai.003G146200 Gorai.006G225100 Gorai.006G173900 Gorai.005G012600 Gorai.001G056700 Gorai.003G166100 Gorai.001G067000 Gorai.N026200 Gorai.002G247900 Gorai.006G266400 Gorai.007G001900 Gorai.009G379200 Gorai.011G091700 Gorai.010G045000 Gorai.013G096100 Gorai.013G135900 Gorai.007G095200 Gorai.005G183300 Gorai.001G088400 Gorai.013G027800 Gorai.007G100200 Gorai.009G408400
Gorai.006G263100 Gorai.008G247800 Gorai.001G206500 Gorai.010G086500 Gorai.011G244900 Gorai.013G120100 Gorai.002G031700 Gorai.003G132900 Gorai.009G351500 Gorai.009G197300 Gorai.011G127900 Gorai.012G146000 Gorai.008G208200 Gorai.001G118500 Gorai.009G239500 Gorai.009G072500 Gorai.003G034100 Gorai.009G255400 Gorai.010G115500 Gorai.005G198000 Gorai.011G228900 Gorai.008G024400 Gorai.007G358400 Gorai.003G008800 Gorai.004G272900
Gorai.002G145300 Gorai.012G121500 Gorai.007G165100 Gorai.009G193100 Gorai.009G158100 Gorai.013G136100 Gorai.006G126600 Gorai.007G354000 Gorai.011G261000 Gorai.008G287900 Gorai.009G413100 Gorai.007G287700 Gorai.012G045900 Gorai.005G071300 Gorai.006G135700 Gorai.004G129600 Gorai.003G022900 Gorai.009G260400 Gorai.008G178900 Gorai.002G000900 Gorai.007G367600 Gorai.009G277900 Gorai.002G191200 Gorai.009G377200 Gorai.007G374200
Gorai.001G103800 Gorai.009G380900 Gorai.010G184300 Gorai.008G204000 Gorai.007G283600 Gorai.010G081000 Gorai.006G076700 Gorai.001G119100 Gorai.012G171700 Gorai.002G207000 Gorai.001G180900 Gorai.N009400 Gorai.006G000700 Gorai.006G164700 Gorai.013G088200 Gorai.011G173800 Gorai.001G252700 Gorai.002G212100 Gorai.011G060500 Gorai.001G165800 Gorai.009G243400 Gorai.007G155100 Gorai.002G170900 Gorai.007G349900 Gorai.012G009900
Gorai.001G146400 Gorai.009G210000 Gorai.002G244700 Gorai.011G252000 Gorai.001G061500 Gorai.007G265900 Gorai.007G278300 Gorai.001G276600 Gorai.006G163400 Gorai.002G223500 Gorai.013G089500 Gorai.010G117200 Gorai.011G212200 Gorai.001G266900 Gorai.008G297800 Gorai.010G131500 Gorai.006G094900 Gorai.011G121700 Gorai.007G003100 Gorai.007G374300 Gorai.013G170100 Gorai.007G267900 Gorai.008G019900 Gorai.002G157800 Gorai.005G002000
Gorai.007G143700 Gorai.007G367900 Gorai.011G022700 Gorai.007G036400 Gorai.006G155400 Gorai.012G161300 Gorai.009G310700 Gorai.008G201600 Gorai.006G114800 Gorai.012G138500 Gorai.009G207900 Gorai.009G363600 Gorai.002G152200 Gorai.009G452500 Gorai.009G101000 Gorai.010G146200 Gorai.009G384500 Gorai.007G360600 Gorai.001G171300 Gorai.013G194600 Gorai.013G070000 Gorai.N009200 Gorai.007G048200 Gorai.001G030700 Gorai.010G253900
Gorai.007G183300 Gorai.007G296000 Gorai.009G242100 Gorai.004G123600 Gorai.007G119900 Gorai.001G117600 Gorai.005G113900 Gorai.005G111300 Gorai.009G352900 Gorai.013G028900 Gorai.004G255600 Gorai.004G246900 Gorai.003G044700 Gorai.005G264200 Gorai.005G213800 Gorai.008G138200 Gorai.008G087100 Gorai.001G202700 Gorai.001G119300 Gorai.012G056500 Gorai.004G284200 Gorai.009G245100 Gorai.006G234200 Gorai.001G196100 Gorai.009G098100
Gorai.001G065900 Gorai.001G015000 Gorai.007G034800 Gorai.005G174600 Gorai.012G003700 Gorai.009G452100 Gorai.013G208900 Gorai.005G185200 Gorai.009G153100 Gorai.005G005300 Gorai.006G174000 Gorai.005G132600 Gorai.007G358300 Gorai.013G138300 Gorai.005G010400 Gorai.010G094800 Gorai.004G205400 Gorai.005G068500 Gorai.010G202000 Gorai.005G208700 Gorai.011G040300 Gorai.007G233400 Gorai.004G238300 Gorai.006G079300 Gorai.008G286300
Gorai.002G107600 Gorai.001G029600 Gorai.001G103200 Gorai.005G111700 Gorai.001G171000 Gorai.010G142200 Gorai.013G067500 Gorai.006G203800 Gorai.008G110400 Gorai.006G255600 Gorai.005G203200 Gorai.004G124000 Gorai.013G085600 Gorai.006G119700 Gorai.009G341900 Gorai.010G244600 Gorai.013G080600 Gorai.004G087700 Gorai.007G354900 Gorai.003G096100 Gorai.011G288300 Gorai.004G278300 Gorai.001G111100 Gorai.007G165600 Gorai.005G184300
Gorai.001G259400 Gorai.007G178600 Gorai.005G202200 Gorai.005G044600 Gorai.004G274400 Gorai.006G088000 Gorai.008G236100 Gorai.008G150700 Gorai.003G023900 Gorai.009G128000 Gorai.013G136500 Gorai.013G068300 Gorai.007G335600 Gorai.001G151600 Gorai.008G283100 Gorai.004G242900 Gorai.012G029300 Gorai.005G156400 Gorai.002G146500 Gorai.010G163400 Gorai.002G124400 Gorai.004G220100 Gorai.001G167200 Gorai.007G355200 Gorai.003G020400
Gorai.005G159200 Gorai.001G176500 Gorai.001G143000 Gorai.005G096900 Gorai.013G136000 Gorai.010G150000 Gorai.013G156900 Gorai.009G202600 Gorai.010G019400 Gorai.009G019900 Gorai.003G187300 Gorai.011G033400 Gorai.006G204400 Gorai.009G338400 Gorai.006G218900 Gorai.001G095900 Gorai.002G166300 Gorai.010G116300 Gorai.013G197700 Gorai.012G171500 Gorai.008G102000 Gorai.010G233800 Gorai.010G221800 Gorai.010G192300 Gorai.009G131900
Gorai.010G099100 Gorai.006G081000 Gorai.002G236200 Gorai.011G057700 Gorai.002G132600 Gorai.004G160500 Gorai.009G445600 Gorai.005G172400 Gorai.009G288700 Gorai.010G222900 Gorai.011G229400 Gorai.011G100300 Gorai.005G073600 Gorai.009G378200 Gorai.003G103500 Gorai.005G068400 Gorai.009G046500 Gorai.003G072400 Gorai.009G366700 Gorai.008G283700 Gorai.013G220600 Gorai.007G089400 Gorai.005G210700 Gorai.007G088600 Gorai.008G159200
Gorai.006G100400 Gorai.008G188700 Gorai.008G079400 Gorai.007G220200 Gorai.013G119900 Gorai.009G224400 Gorai.011G067600 Gorai.009G213300 Gorai.007G119300 Gorai.009G276400 Gorai.007G141700 Gorai.008G229800 Gorai.001G086200 Gorai.005G185300 Gorai.013G128400 Gorai.003G155500 Gorai.003G009000 Gorai.008G143500 Gorai.004G264200 Gorai.007G052100 Gorai.013G135700 Gorai.012G114900 Gorai.006G043100 Gorai.009G400900 Gorai.007G050600
Gorai.010G123000 Gorai.004G067900 Gorai.011G192000 Gorai.008G230900 Gorai.009G130400 Gorai.011G034700 Gorai.004G278400 Gorai.013G081500 Gorai.007G250100 Gorai.009G383500 Gorai.004G222400 Gorai.001G275800 Gorai.001G184600 Gorai.013G183600 Gorai.007G341900 Gorai.002G187100 Gorai.001G160600 Gorai.007G058600 Gorai.013G193000 Gorai.005G218100 Gorai.008G089800 Gorai.007G052200 Gorai.005G243000 Gorai.004G061200 Gorai.005G148400
Gorai.013G264200 Gorai.002G008800 Gorai.005G060700 Gorai.012G119400 Gorai.009G189700 Gorai.012G174000 Gorai.004G062600 Gorai.001G182400 Gorai.007G339500 Gorai.004G043500 Gorai.002G120400 Gorai.003G105300 Gorai.009G150800 Gorai.011G074100 Gorai.006G266900 Gorai.002G025900 Gorai.012G161600 Gorai.010G048600 Gorai.007G052400 Gorai.008G264100 Gorai.012G071200 Gorai.002G124300 Gorai.003G024900 Gorai.001G227300 Gorai.004G265600
Gorai.003G008000 Gorai.007G081200 Gorai.002G222700 Gorai.004G078300 Gorai.007G192400 Gorai.006G274400 Gorai.012G160500 Gorai.007G356100 Gorai.008G277500 Gorai.002G060700 Gorai.006G120500 Gorai.007G185100 Gorai.006G265200 Gorai.002G016300 Gorai.009G258400 Gorai.007G118900 Gorai.004G100300 Gorai.002G139900 Gorai.006G253800 Gorai.009G411400 Gorai.004G111400 Gorai.005G052400 Gorai.004G033700 Gorai.001G099000 Gorai.013G024700
Gorai.008G079500 Gorai.011G019200 Gorai.004G265700 Gorai.010G110600 Gorai.012G020500 Gorai.009G230000 Gorai.011G096500 Gorai.011G222600 Gorai.009G015100 Gorai.007G028400 Gorai.001G033500 Gorai.008G006400 Gorai.013G272000 Gorai.006G209900 Gorai.008G141100 Gorai.005G198600 Gorai.002G007300 Gorai.013G043500 Gorai.003G134300 Gorai.011G206900 Gorai.004G074900 Gorai.004G169200 Gorai.006G013600 Gorai.010G236600 Gorai.009G339500
Gorai.008G210800 Gorai.005G252600 Gorai.009G401200 Gorai.001G241600 Gorai.011G164800 Gorai.003G145100 Gorai.002G254000 Gorai.013G032900 Gorai.004G142500 Gorai.005G263900 Gorai.009G311300 Gorai.006G108000 Gorai.001G167700 Gorai.002G130500 Gorai.004G005400 Gorai.008G237400 Gorai.006G173800 Gorai.012G111300 Gorai.010G012400 Gorai.001G166700 Gorai.012G158500 Gorai.003G045400 Gorai.004G041700 Gorai.005G106700 Gorai.013G146600
Gorai.008G104200 Gorai.N002000 Gorai.007G049000 Gorai.011G103600 Gorai.002G008500 Gorai.004G256100 Gorai.001G077700 Gorai.011G255700 Gorai.006G052400 Gorai.008G197200 Gorai.004G087100 Gorai.008G162900 Gorai.007G177400 Gorai.005G042900 Gorai.007G087300 Gorai.006G065900 Gorai.003G134700 Gorai.008G107000 Gorai.009G407400 Gorai.003G138600 Gorai.008G191500 Gorai.004G203100 Gorai.004G196200 Gorai.006G033800 Gorai.013G164700
Gorai.007G300900 Gorai.007G112900 Gorai.009G047700 Gorai.013G230200 Gorai.006G009600 Gorai.007G373400 Gorai.004G205600 Gorai.004G230400 Gorai.003G172900 Gorai.001G049200 Gorai.003G131500 Gorai.002G110300 Gorai.004G174400 Gorai.002G221200 Gorai.007G116800 Gorai.013G030300 Gorai.011G203200 Gorai.004G191800 Gorai.004G007800 Gorai.004G081800 Gorai.005G215700 Gorai.002G134900 Gorai.012G182200 Gorai.011G148000 Gorai.012G143900
Gorai.004G158000 Gorai.004G162900 Gorai.006G185500 Gorai.007G321800 Gorai.003G015400 Gorai.009G055900 Gorai.008G139500 Gorai.003G014700 Gorai.009G032700 Gorai.008G057900 Gorai.002G050900 Gorai.013G182800 Gorai.009G402900 Gorai.008G024200 Gorai.011G046200 Gorai.004G071400 Gorai.005G073700 Gorai.003G076500 Gorai.006G180600 Gorai.008G135600 Gorai.004G149300 Gorai.009G413000 Gorai.006G176100 Gorai.002G076200 Gorai.013G118900
Gorai.001G151400 Gorai.002G076500 Gorai.003G024600 Gorai.005G249100 Gorai.012G037200 Gorai.009G281800 Gorai.004G053100 Gorai.007G044600 Gorai.001G008200 Gorai.006G191600 Gorai.001G136800 Gorai.002G052600 Gorai.008G196100 Gorai.008G209200 Gorai.001G045900 Gorai.008G173000 Gorai.004G225200 Gorai.002G175600 Gorai.007G060600 Gorai.005G005500 Gorai.004G063100 Gorai.010G014800 Gorai.004G217600 Gorai.007G356500 Gorai.001G264600
Gorai.007G194000 Gorai.003G130400 Gorai.011G181200 Gorai.004G186800 Gorai.011G116600 Gorai.006G059300 Gorai.006G214900 Gorai.013G140700 Gorai.004G267300 Gorai.003G128000 Gorai.003G151000 Gorai.005G030900 Gorai.011G065900 Gorai.004G160200 Gorai.002G154500 Gorai.004G255300 Gorai.007G170900 Gorai.007G360100 Gorai.001G252600 Gorai.006G043700 Gorai.009G374500 Gorai.002G100700 Gorai.011G141300 Gorai.007G222300 Gorai.007G204600
Gorai.001G081100 Gorai.006G093500 Gorai.001G269500 Gorai.013G051100 Gorai.012G079700 Gorai.001G230300 Gorai.006G199700 Gorai.010G256600 Gorai.009G058200 Gorai.011G111500 Gorai.011G295100 Gorai.006G038700 Gorai.007G041500 Gorai.008G024900 Gorai.007G278200 Gorai.004G025800 Gorai.003G164700 Gorai.003G049300 Gorai.013G228900 Gorai.009G181100 Gorai.006G163200 Gorai.004G037800 Gorai.005G003000 Gorai.008G280700 Gorai.004G007600
Gorai.010G220800 Gorai.007G158400 Gorai.007G320600 Gorai.009G376700 Gorai.007G371100 Gorai.005G191400 Gorai.006G119400 Gorai.008G258700 Gorai.012G059300 Gorai.013G206400 Gorai.005G176400 Gorai.011G088900 Gorai.005G149500 Gorai.010G065400 Gorai.013G185800 Gorai.008G193400 Gorai.006G086400 Gorai.009G127900 Gorai.004G167400 Gorai.006G044000 Gorai.004G249200 Gorai.011G240000 Gorai.012G122500 Gorai.002G125300 Gorai.007G154900
Gorai.010G151100 Gorai.010G038200 Gorai.005G136400 Gorai.001G165600 Gorai.007G009000 Gorai.008G042100 Gorai.005G004600 Gorai.013G149300 Gorai.010G161500 Gorai.011G270700 Gorai.009G294800 Gorai.007G008600 Gorai.005G218900 Gorai.011G152900 Gorai.008G235300 Gorai.004G276400 Gorai.004G247700 Gorai.011G229100 Gorai.009G399300 Gorai.N001200 Gorai.010G032900 Gorai.010G252400 Gorai.007G030900 Gorai.005G224600 Gorai.004G087500
Gorai.004G288700 Gorai.010G119100 Gorai.004G037200 Gorai.007G358500 Gorai.008G162300 Gorai.006G113300 Gorai.006G019400 Gorai.013G223100 Gorai.005G247100 Gorai.010G130000 Gorai.005G069700 Gorai.007G141400 Gorai.010G218400 Gorai.007G352400 Gorai.012G124800 Gorai.007G057600 Gorai.004G064800 Gorai.002G253200 Gorai.010G044700 Gorai.012G098700 Gorai.007G178500 Gorai.010G001400 Gorai.005G130400 Gorai.010G219500 Gorai.001G009800
Gorai.007G252900 Gorai.005G234400 Gorai.007G012800 Gorai.004G083300 Gorai.008G154100 Gorai.007G023900 Gorai.010G250700 Gorai.008G276300 Gorai.006G250000 Gorai.004G009900 Gorai.011G186700 Gorai.003G109400 Gorai.002G202500 Gorai.008G130400 Gorai.013G135500 Gorai.003G113300 Gorai.009G159700 Gorai.004G275700 Gorai.002G259800

Regulon: Gorai.009G375700 targets
